# Carbohydrate metabolism > galactose metabolism > D-galactokinase

Organism: Medicago truncatula
Source: MapMan bin assignment (PLAZA 5.0)

Genes assigned to this bin (1):
- Medtr4g122670

Identifier: 3.7.1
Parent bin: Carbohydrate metabolism > galactose metabolism
